Pyrimidine metabolism in Simiaoa sunii
Subsystem of 2763672.3 (emmamglass/ProbioticsAndWomensHealth), a genome-scale metabolic model of Simiaoa sunii. It holds 50 reactions and 45 genes.
The model file names no subsystems; reactions are grouped by the subsystem or pathway that their identifiers have in BiGG, VMH, KEGG or MetaCyc, so a group may be only a fragment of its pathway.
The model names genes by KEGG entries, such as rix:RO1_16520. These are probably homologs, not this organism's own genes.

1. CARBPSYN-RXN, EC 6.3.5.5
   L-Glutamine + H2CO3 + H2O + 2 ATP → Carbamoylphosphate + 2 ADP + Phosphate + L-Glutamate + 2 H+  (cytosol)
   Genes: rix:RO1_16520 or grc:GI584_10605 or bhu:bhn_I1936 or haxi:HAALTHF_04080n

2. ASPCARBTRANS-RXN, EC 2.1.3.2
   L-Aspartate + Carbamoylphosphate → Phosphate + H+ + N-Carbamoyl-L-aspartate  (cytosol)
   Genes: bhu:bhn_I1627 or ert:EUR_27760

3. Dihydroorotase, EC 3.5.2.3
   N-Carbamoyl-L-aspartate + H+ ⇌ S-Dihydroorotate + H2O  (cytosol)
   Genes: bprl:CL2_28140

4. (S)-Dihydroorotate:Nad+ Oxidoreductase, EC 1.3.1.14, 1.3.3.2
   NAD + S-Dihydroorotate ⇌ Orotate + NADH + H+  (cytosol)
   Genes: vat:B7L28_00190 or bpb:bpr_I2788 or tsu:Tresu_2513

5. OPRT, EC 2.4.2.10
   PPi + H+ + Orotidylic acid ⇌ PRPP + Orotate  (cytosol)
   Genes: rgn:RGna_07735

6. UMP diphosphorylase, EC 2.4.2.9
   Uracil + PRPP → PPi + H+ + UMP  (cytosol)
   Genes: rho:RHOM_16080

7. Ump Kinase, EC 2.7.4.14, 2.7.4.22, 2.7.4.4
   UMP + ATP + H+ ⇌ ADP + UDP  (cytosol)
   Genes: rho:RHOM_08385 or anr:Ana3638_08375 or bhan:CGC63_07145 or cle:Clole_1142 or lua:D4A81_05400 or bpb:bpr_I0953 or bpb:bpr_I1473

8. ITP:uridine 5'-phosphotransferase, EC 2.7.1.48
   ITP + Uridine ⇌ IDP + H+ + UMP  (cytosol)
   Genes: dfs:HGD76_05400 or blab:EYS05_00630 or cdy:F3K33_14480 or synd:KR52_08840

9. ITP:cytidine 5'-phosphotransferase, EC 2.7.1.48
   ITP + Cytidine ⇌ CMP + H+ + IDP  (cytosol)
   Genes: dfs:HGD76_05400 or blab:EYS05_00630 or cdy:F3K33_14480 or synd:KR52_08840

10. dUTP:uridine 5'-phosphotransferase, EC 2.7.1.48
   dUTP + Uridine ⇌ dUDP + H+ + UMP  (cytosol)
   Genes: dfs:HGD76_05400 or blab:EYS05_00630 or cdy:F3K33_14480 or synd:KR52_08840

11. dGTP:uridine 5'-phosphotransferase, EC 2.7.1.48
   dGTP + Uridine ⇌ H+ + UMP + dGDP  (cytosol)
   Genes: dfs:HGD76_05400 or blab:EYS05_00630 or cdy:F3K33_14480 or synd:KR52_08840

12. GTP:uridine 5'-phosphotransferase, EC 2.7.1.48
   GTP + Uridine ⇌ GDP + H+ + UMP  (cytosol)
   Genes: dfs:HGD76_05400 or blab:EYS05_00630 or cdy:F3K33_14480 or synd:KR52_08840

13. UTP:uridine 5'-phosphotransferase, EC 2.7.1.48
   UTP + Uridine ⇌ UDP + H+ + UMP  (cytosol)
   Genes: dfs:HGD76_05400 or blab:EYS05_00630 or cdy:F3K33_14480 or synd:KR52_08840

14. dCTP:uridine 5'-phosphotransferase, EC 2.7.1.48
   Uridine + dCTP ⇌ H+ + UMP + dCDP  (cytosol)
   Genes: dfs:HGD76_05400 or blab:EYS05_00630 or cdy:F3K33_14480 or synd:KR52_08840

15. dTTP:uridine 5'-phosphotransferase, EC 2.7.1.48
   Uridine + TTP ⇌ H+ + UMP + dTDP  (cytosol)
   Genes: dfs:HGD76_05400 or blab:EYS05_00630 or cdy:F3K33_14480 or synd:KR52_08840

16. ATP:uridine 5'-phosphotransferase, EC 2.7.1.48
   ATP + Uridine ⇌ ADP + H+ + UMP  (cytosol)
   Genes: dfs:HGD76_05400 or blab:EYS05_00630 or cdy:F3K33_14480 or synd:KR52_08840

17. dATP:uridine 5'-phosphotransferase, EC 2.7.1.48
   dATP + Uridine ⇌ H+ + UMP + dADP  (cytosol)
   Genes: dfs:HGD76_05400 or blab:EYS05_00630 or cdy:F3K33_14480 or synd:KR52_08840

18. Rxnqt-4150, EC 3.1.3.5
   H2O + UMP → Phosphate + Uridine  (cytosol)
   Genes: bih:BIP78_1623

19. Uridine:Phosphate Alpha-D-Ribosyltransferase, EC 2.4.2.2, 2.4.2.3
   Phosphate + Uridine ⇌ Uracil + Ribose 1-phosphate  (cytosol)
   Genes: cno:NT01CX_1499

20. deoxyuridine:orthophosphate 2-deoxy-D-ribosyltransferase, EC 2.4.2.1, 2.4.2.23, 2.4.2.3
   Phosphate + Deoxyuridine ⇌ Uracil + deoxyribose-1-phosphate  (cytosol)
   Genes: cno:NT01CX_1499 or bhu:bhn_I1293

21. Thymidine:Phosphate Deoxy-Alpha-D-Ribosyltransferase, EC 2.4.2.2, 2.4.2.4
   Phosphate + Thymidine ⇌ deoxyribose-1-phosphate + Thymine  (cytosol)
   Genes: cno:NT01CX_1499

22. Cytidine:orthophosphate alpha-D-ribosyltransferase, EC 2.4.2.2
   Cytosine + Ribose 1-phosphate → Phosphate + Cytidine  (cytosol)
   Genes: cno:NT01CX_1499

23. dCTP:cytidine 5'-phosphotransferase, EC 2.7.1.48
   dCTP + Cytidine ⇌ CMP + H+ + dCDP  (cytosol)
   Genes: dfs:HGD76_05400 or blab:EYS05_00630 or cdy:F3K33_14480 or synd:KR52_08840

24. Cytidylate Kinase, EC 2.7.4.14, 2.7.4.25
   dCMP + ATP + H+ ⇌ dCDP + ADP  (cytosol)
   Genes: rho:RHOM_08385 or anr:Ana3638_08375 or bhan:CGC63_07145 or cle:Clole_1142 or lua:D4A81_05400 or bpb:bpr_I1473

25. 2'-Deoxycytidine diphosphate:oxidized-thioredoxin 2'-oxidoreductase, EC 1.17.4.1
   CDP + trdrd ⇌ H2O + dCDP + trdox  (cytosol)
   Genes: fpla:A4U99_14175 or kbl:CKBE_00031 or ciu:G4D55_14715

26. Thioredoxin Reductase (Nadph), EC 1.6.4.5, 1.8.1.9
   trdox + NADPH + H+ ⇌ trdrd + NADP  (cytosol)
   Genes: cthm:CFE_1006 or git:C6V83_10585 or bpb:bpr_I2491

27. 2'-Deoxyuridine 5'-diphosphate:oxidized-thioredoxin, EC 1.17.4.1
   UDP + trdrd ⇌ H2O + dUDP + trdox  (cytosol)
   Genes: fpla:A4U99_14175 or kbl:CKBE_00031 or ciu:G4D55_14715

28. dUTP:cytidine 5'-phosphotransferase, EC 2.7.1.48
   dUTP + Cytidine ⇌ CMP + H+ + dUDP  (cytosol)
   Genes: dfs:HGD76_05400 or blab:EYS05_00630 or cdy:F3K33_14480 or synd:KR52_08840

29. ATP:dUMP phosphotransferase, EC 2.7.4.4, 2.7.4.9
   ATP + H+ + dUMP ⇌ ADP + dUDP  (cytosol)
   Genes: blab:EYS05_12245

30. dTTP:cytidine 5'-phosphotransferase, EC 2.7.1.48
   TTP + Cytidine ⇌ dTDP + CMP + H+  (cytosol)
   Genes: dfs:HGD76_05400 or blab:EYS05_00630 or cdy:F3K33_14480 or synd:KR52_08840

31. Thymidylate Kinase, EC 2.7.4.12, 2.7.4.13, 2.7.4.9
   ATP + H+ + dTMP ⇌ ADP + dTDP  (cytosol)
   Genes: blab:EYS05_12245

32. UTP:cytidine 5'-phosphotransferase, EC 2.7.1.48
   UTP + Cytidine ⇌ UDP + CMP + H+  (cytosol)
   Genes: dfs:HGD76_05400 or blab:EYS05_00630 or cdy:F3K33_14480 or synd:KR52_08840

33. dGTP:cytidine 5'-phosphotransferase, EC 2.7.1.48
   dGTP + Cytidine ⇌ CMP + H+ + dGDP  (cytosol)
   Genes: dfs:HGD76_05400 or blab:EYS05_00630 or cdy:F3K33_14480 or synd:KR52_08840

34. ATP:cytidine 5'-phosphotransferase, EC 2.7.1.-, 2.7.1.213, 2.7.1.48
   ATP + Cytidine ⇌ ADP + CMP + H+  (cytosol)
   Genes: dfs:HGD76_05400 or blab:EYS05_00630 or cdy:F3K33_14480 or synd:KR52_08840

35. GTP:cytidine 5'-phosphotransferase, EC 2.7.1.-, 2.7.1.48
   GTP + Cytidine ⇌ GDP + CMP + H+  (cytosol)
   Genes: dfs:HGD76_05400 or blab:EYS05_00630 or cdy:F3K33_14480 or synd:KR52_08840

36. dATP:cytidine 5'-phosphotransferase, EC 2.7.1.48
   dATP + Cytidine ⇌ dADP + CMP + H+  (cytosol)
   Genes: dfs:HGD76_05400 or blab:EYS05_00630 or cdy:F3K33_14480 or synd:KR52_08840

37. Cytidine Deaminase, EC 3.5.4.5
   H2O + H+ + Cytidine ⇌ NH3 + Uridine  (cytosol)
   Genes: bhu:bhn_I1267

38. Cytidylate Kinase, EC 2.7.4.14, 2.7.4.25
   CMP + ATP + H+ ⇌ CDP + ADP  (cytosol)
   Genes: rho:RHOM_08385 or anr:Ana3638_08375 or bhan:CGC63_07145 or cle:Clole_1142 or lua:D4A81_05400 or bpb:bpr_I1473

39. Dutp Pyrophosphatase, EC 3.6.1.19, 3.6.1.23
   H2O + dUTP → dUMP + PPi + 2 H+  (cytosol)
   Genes: rob:CK5_29380 or bpro:PMF13cell1_03007 or cew:EKH84_20200 or str:Sterm_3761 or rum:CK1_21420

40. 5'-Nucleotidase (Dump), EC 3.1.3.5
   H2O + dUMP → Deoxyuridine + Phosphate  (cytosol)
   Genes: bih:BIP78_1623

41. Deoxycytidine aminohydrolase, EC 3.5.4.14, 3.5.4.5
   H2O + H+ + Deoxycytidine ⇌ NH3 + Deoxyuridine  (cytosol)
   Genes: bhu:bhn_I1267

42. 5,10-Methylenetetrahydrofolate,Nadph:Dump C-Methyltransferase, EC 2.1.1.148
   5-10-Methylenetetrahydrofolate + dUMP + FADH2 ⇌ FAD + Tetrahydrofolate + dTMP  (cytosol)
   Genes: blau:DQQ01_00810 or cew:EKH84_20205

43. 5'-nucleotidase (dTMP), EC 3.1.3.35, 3.1.3.5
   dTMP + H2O → Thymidine + Phosphate  (cytosol)
   Genes: bih:BIP78_1623

44. Dcmp Aminohydrolase, EC 3.5.4.12
   H2O + H+ + dCMP ⇌ NH3 + dUMP  (cytosol)
   Genes: bpro:PMF13cell1_02478

45. 5,10-Methylenetetrahydrofolate:dUMP C-methyltransferase, EC 2.1.1.45
   5-10-Methylenetetrahydrofolate + dUMP → dTMP + Dihydrofolate  (cytosol)
   Genes: rgn:RGna_05860

46. 5'-Nucleotidase (Dcmp), EC 3.1.3.-, 3.1.3.5
   H2O + dCMP → Deoxycytidine + Phosphate  (cytosol)
   Genes: bih:BIP78_1623

47. Cytidine-5'-Monophosphate Phosphohydrolase, EC 3.1.3.5, 3.1.3.91
   H2O + CMP → Phosphate + Cytidine  (cytosol)
   Genes: bih:BIP78_1623

48. ODCase, EC 4.1.1.23
   Orotidylic acid + H+ → CO2 + UMP  (cytosol)
   Genes: rum:CK1_20000

49. CTP synthase, EC 6.3.4.2
   H2O + ATP + L-Glutamine + UTP → ADP + Phosphate + L-Glutamate + CTP + 2 H+  (cytosol)
   Genes: rho:RHOM_02460

50. Utp:Ammonia Ligase (Adp-Forming), EC 6.3.4.2
   ATP + NH3 + UTP → ADP + Phosphate + CTP + 2 H+  (cytosol)
   Genes: rho:RHOM_02460